Organism: Halorubrum kocurii JCM 14978. Proteins placed by automatic annotation (unreviewed entries).

Member: ribonucleoside-diphosphate reductase (EC 1.17.4.1). Genes: C468_03933 (M0PBF5)
  a 2'-deoxyribonucleoside 5'-diphosphate + [thioredoxin]-disulfide + H2O = a ribonucleoside 5'-diphosphate + [thioredoxin]-dithiol [RHEA:23252]

Pathway: DNA replication (genetic information processing) in Halorubrum kocurii JCM 14978.
